AGORA2 Staphylococcus lentus ERR2221130: Transport, extracellular (part 2 of 2)
Organism: Staphylococcus lentus ERR2221130
166 reactions and 163 genes.

82. Glycyl-L-glutamate transport via ABC system (GLYGLUabc)
   ATP [cytosol] + Glycyl-L-glutamate [extracellular space] + H2O [cytosol] → ADP [cytosol] + Glycyl-L-glutamate [cytosol] + H+ [cytosol] + phosphate [cytosol]
   Genes: ERR2221130.contigs.RAST.CDS.1271 or ERR2221130.contigs.RAST.CDS.1269 or ERR2221130.contigs.RAST.CDS.1270 or (ERR2221130.contigs.RAST.CDS.1273 or ERR2221130.contigs.RAST.CDS.2228 or ERR2221130.contigs.RAST.CDS.1275 or ERR2221130.contigs.RAST.CDS.1274 or ERR2221130.contigs.RAST.CDS.1272 or ERR2221130.contigs.RAST.CDS.1276 or ERR2221130.contigs.RAST.CDS.1738)

83. Transport of Glycylleucine by the Apical Pept1 Amino Acid Transporters (GLYLEUPEPT1tc)
   Glycylleucine [extracellular space] + H+ [extracellular space] → Glycylleucine [cytosol] + H+ [cytosol]
   Genes: ERR2221130.contigs.RAST.CDS.1271 or ERR2221130.contigs.RAST.CDS.1269 or ERR2221130.contigs.RAST.CDS.1270 or (ERR2221130.contigs.RAST.CDS.1273 or ERR2221130.contigs.RAST.CDS.2228 or ERR2221130.contigs.RAST.CDS.1276 or ERR2221130.contigs.RAST.CDS.1738 or ERR2221130.contigs.RAST.CDS.1275 or ERR2221130.contigs.RAST.CDS.1272 or ERR2221130.contigs.RAST.CDS.1274)

84. Glycyl-L-methionine transport via ABC system (GLYMETabc)
   ATP [cytosol] + Glycyl-L-methionine [extracellular space] + H2O [cytosol] → ADP [cytosol] + Glycyl-L-methionine [cytosol] + H+ [cytosol] + phosphate [cytosol]
   Genes: ERR2221130.contigs.RAST.CDS.1271 or ERR2221130.contigs.RAST.CDS.1269 or ERR2221130.contigs.RAST.CDS.1270 or (ERR2221130.contigs.RAST.CDS.2228 or ERR2221130.contigs.RAST.CDS.1273 or ERR2221130.contigs.RAST.CDS.1272 or ERR2221130.contigs.RAST.CDS.1275 or ERR2221130.contigs.RAST.CDS.1274 or ERR2221130.contigs.RAST.CDS.1738 or ERR2221130.contigs.RAST.CDS.1276)

85. Glycyl-L-phenylalanine transport via ABC system (GLYPHEabc)
   ATP [cytosol] + Glycylphenylalanine [extracellular space] + H2O [cytosol] → ADP [cytosol] + Glycylphenylalanine [cytosol] + H+ [cytosol] + phosphate [cytosol]
   Genes: ERR2221130.contigs.RAST.CDS.1271 or ERR2221130.contigs.RAST.CDS.1269 or ERR2221130.contigs.RAST.CDS.1270 or (ERR2221130.contigs.RAST.CDS.2228 or ERR2221130.contigs.RAST.CDS.1273 or ERR2221130.contigs.RAST.CDS.1738 or ERR2221130.contigs.RAST.CDS.1276 or ERR2221130.contigs.RAST.CDS.1275 or ERR2221130.contigs.RAST.CDS.1272 or ERR2221130.contigs.RAST.CDS.1274)

86. Glycyl-L-proline transport via ABC system (GLYPROabc)
   ATP [cytosol] + Glycylproline [extracellular space] + H2O [cytosol] → ADP [cytosol] + Glycylproline [cytosol] + H+ [cytosol] + phosphate [cytosol]
   Genes: ERR2221130.contigs.RAST.CDS.1271 or ERR2221130.contigs.RAST.CDS.1269 or ERR2221130.contigs.RAST.CDS.1270 or (ERR2221130.contigs.RAST.CDS.1738 or ERR2221130.contigs.RAST.CDS.1276 or ERR2221130.contigs.RAST.CDS.1272 or ERR2221130.contigs.RAST.CDS.1275 or ERR2221130.contigs.RAST.CDS.1274 or ERR2221130.contigs.RAST.CDS.2228 or ERR2221130.contigs.RAST.CDS.1273)

87. Glycyl-L-tyrosine transport via ABC system (GLYTYRabc)
   ATP [cytosol] + Glycyl-L-tyrosine [extracellular space] + H2O [cytosol] → ADP [cytosol] + Glycyl-L-tyrosine [cytosol] + H+ [cytosol] + phosphate [cytosol]
   Genes: ERR2221130.contigs.RAST.CDS.1271 or ERR2221130.contigs.RAST.CDS.1269 or ERR2221130.contigs.RAST.CDS.1270 or (ERR2221130.contigs.RAST.CDS.1276 or ERR2221130.contigs.RAST.CDS.1738 or ERR2221130.contigs.RAST.CDS.1272 or ERR2221130.contigs.RAST.CDS.1275 or ERR2221130.contigs.RAST.CDS.1274 or ERR2221130.contigs.RAST.CDS.2228 or ERR2221130.contigs.RAST.CDS.1273)

88. glycine transport in via proton symport (GLYt2)
   Glycine [extracellular space] + H+ [extracellular space] → Glycine [cytosol] + H+ [cytosol]
   Genes: ERR2221130.contigs.RAST.CDS.926 or ERR2221130.contigs.RAST.CDS.897

89. glycine reversible transport via sodium symport (GLYt4r)
   Glycine [extracellular space] + Sodium [extracellular space] ⇌ Glycine [cytosol] + Sodium [cytosol]
   Genes: ERR2221130.contigs.RAST.CDS.2211

90. H2O Transport via Diffusion (H2Ot)
   H2O [extracellular space] ⇌ H2O [cytosol]

91. Heme transport via ABC system (HEMEti), EC 3.6.3.41
   ATP [cytosol] + H2O [cytosol] + Protoheme [extracellular space] → ADP [cytosol] + H+ [cytosol] + Protoheme [cytosol] + phosphate [cytosol]
   Genes: ERR2221130.contigs.RAST.CDS.1423 and ERR2221130.contigs.RAST.CDS.1424 and ERR2221130.contigs.RAST.CDS.1425

92. Mercury (Hg+2) ABC transporter (HG2abc)
   ATP [cytosol] + H2O [cytosol] + Hg2+ [cytosol] → ADP [cytosol] + H+ [cytosol] + Hg2+ [extracellular space] + phosphate [cytosol]
   Genes: ERR2221130.contigs.RAST.CDS.374 or ERR2221130.contigs.RAST.CDS.1467

93. L-histidine transport via ABC system (HISabc), EC 3.6.3.21
   ATP [cytosol] + H2O [cytosol] + L-histidine [extracellular space] → ADP [cytosol] + H+ [cytosol] + L-histidine [cytosol] + phosphate [cytosol]
   Genes: ERR2221130.contigs.RAST.CDS.1971

94. L-isoleucine transport via ABC system (ILEabc)
   ATP [cytosol] + H2O [cytosol] + L-isoleucine [extracellular space] → ADP [cytosol] + H+ [cytosol] + L-isoleucine [cytosol] + phosphate [cytosol]
   Genes: ERR2221130.contigs.RAST.CDS.973

95. L-isoleucine reversible transport via proton symport (ILEt2r)
   H+ [extracellular space] + L-isoleucine [extracellular space] ⇌ H+ [cytosol] + L-isoleucine [cytosol]
   Genes: ERR2221130.contigs.RAST.CDS.1500 or ERR2221130.contigs.RAST.CDS.710

96. Transport of Inositol via Proton Symport (INSTt2r), EC 2.6.1.42
   H+ [extracellular space] + myo-inositol [extracellular space] ⇌ H+ [cytosol] + myo-inositol [cytosol]
   Genes: ERR2221130.contigs.RAST.CDS.1191

97. Inosine Transport in via Proton Symport, Reversible (INSt2)
   H+ [extracellular space] + Inosine [extracellular space] ⇌ H+ [cytosol] + Inosine [cytosol]
   Genes: ERR2221130.contigs.RAST.CDS.353

98. Lactose transport via PEP:Pyr PTS (LACpts), EC 2.8.3.1
   Lactose [extracellular space] + Phosphoenolpyruvate [cytosol] → Lactose 6-phosphate [cytosol] + Pyruvate [cytosol]
   Genes: ERR2221130.contigs.RAST.CDS.1510 or ERR2221130.contigs.RAST.CDS.1509 or ERR2221130.contigs.RAST.CDS.1510

99. L-leucine transport via ABC system (LEUabc)
   ATP [cytosol] + H2O [cytosol] + L-leucine [extracellular space] → ADP [cytosol] + H+ [cytosol] + L-leucine [cytosol] + phosphate [cytosol]
   Genes: ERR2221130.contigs.RAST.CDS.973

100. L-leucine reversible transport via proton symport (LEUt2r)
   H+ [extracellular space] + L-leucine [extracellular space] ⇌ H+ [cytosol] + L-leucine [cytosol]
   Genes: ERR2221130.contigs.RAST.CDS.710 or ERR2221130.contigs.RAST.CDS.1500

101. L-Lactate Reversible Transport via Proton Symport (L_LACt2r)
   H+ [extracellular space] + L-lactate [extracellular space] ⇌ H+ [cytosol] + L-lactate [cytosol]
   Genes: ERR2221130.contigs.RAST.CDS.1156

102. maltohexaose transport via ABC system (MALTHXabc)
   ATP [cytosol] + H2O [cytosol] + Maltohexaose [extracellular space] → ADP [cytosol] + H+ [cytosol] + Maltohexaose [cytosol] + phosphate [cytosol]
   Genes: ERR2221130.contigs.RAST.CDS.2198 or ERR2221130.contigs.RAST.CDS.2199 or ERR2221130.contigs.RAST.CDS.2197

103. Maltotriose transport via ABC system (MALTTRabc), EC 3.6.3
   ATP [cytosol] + H2O [cytosol] + maltotriose [extracellular space] → ADP [cytosol] + H+ [cytosol] + maltotriose [cytosol] + phosphate [cytosol]
   Genes: unknown gene and ERR2221130.contigs.RAST.CDS.2197 and ERR2221130.contigs.RAST.CDS.2198 and ERR2221130.contigs.RAST.CDS.2199

104. maltose transport via ABC system (MALTabc), EC 3.6.3.19
   ATP [cytosol] + H2O [cytosol] + Maltose [extracellular space] → ADP [cytosol] + H+ [cytosol] + Maltose [cytosol] + phosphate [cytosol]
   Genes: ERR2221130.contigs.RAST.CDS.2196 or (ERR2221130.contigs.RAST.CDS.2198 and ERR2221130.contigs.RAST.CDS.2199 and ERR2221130.contigs.RAST.CDS.2197)

105. maltose transport via PEP:Pyr PTS (MALTpts)
   Maltose [extracellular space] + Phosphoenolpyruvate [cytosol] → Maltose 6-phosphate [cytosol] + Pyruvate [cytosol]
   Genes: ERR2221130.contigs.RAST.CDS.586 and unknown gene and ERR2221130.contigs.RAST.CDS.666 and ERR2221130.contigs.RAST.CDS.666

106. mannotriose transport via ABC transporter (MANTRabc)
   ATP [cytosol] + H2O [cytosol] + mannotriose (beta-1,4) [extracellular space] → ADP [cytosol] + H+ [cytosol] + mannotriose (beta-1,4) [cytosol] + phosphate [cytosol]

107. mannose transport via ABC transporter (MANabc)
   ATP [cytosol] + H2O [cytosol] + D-Mannose [extracellular space] → ADP [cytosol] + H+ [cytosol] + D-Mannose [cytosol] + phosphate [cytosol]

108. D-mannose transport via PEP:Pyr PTS (MANpts)
   D-Mannose [extracellular space] + Phosphoenolpyruvate [cytosol] → D-Mannose 6-phosphate [cytosol] + Pyruvate [cytosol]
   Genes: (ERR2221130.contigs.RAST.CDS.1561 or ERR2221130.contigs.RAST.CDS.1560) and ERR2221130.contigs.RAST.CDS.586 and (ERR2221130.contigs.RAST.CDS.1561 or ERR2221130.contigs.RAST.CDS.1560) and (ERR2221130.contigs.RAST.CDS.1561 or ERR2221130.contigs.RAST.CDS.1560) and unknown gene

109. Melibiose transport in via symport, reversible (MELIBt2r)
   H+ [extracellular space] + Melibiose [extracellular space] ⇌ H+ [cytosol] + Melibiose [cytosol]
   Genes: ERR2221130.contigs.RAST.CDS.536

110. L-methionyl-L-alanine transport via ABC system (METALAabc)
   ATP [cytosol] + H2O [cytosol] + L-methionyl-L-alanine [extracellular space] → ADP [cytosol] + H+ [cytosol] + L-methionyl-L-alanine [cytosol] + phosphate [cytosol]
   Genes: ERR2221130.contigs.RAST.CDS.1271 or ERR2221130.contigs.RAST.CDS.1269 or ERR2221130.contigs.RAST.CDS.1270 or (ERR2221130.contigs.RAST.CDS.1276 or ERR2221130.contigs.RAST.CDS.1738 or ERR2221130.contigs.RAST.CDS.1274 or ERR2221130.contigs.RAST.CDS.1275 or ERR2221130.contigs.RAST.CDS.1272 or ERR2221130.contigs.RAST.CDS.2228 or ERR2221130.contigs.RAST.CDS.1273)

111. D-methionine transport via ABC system (METDabc)
   ATP [cytosol] + H2O [cytosol] + D-Methionine [extracellular space] → ADP [cytosol] + H+ [cytosol] + D-Methionine [cytosol] + phosphate [cytosol]
   Genes: (ERR2221130.contigs.RAST.CDS.653 or ERR2221130.contigs.RAST.CDS.163 or ERR2221130.contigs.RAST.CDS.206) and unknown gene and (ERR2221130.contigs.RAST.CDS.207 or ERR2221130.contigs.RAST.CDS.1092 or ERR2221130.contigs.RAST.CDS.652 or ERR2221130.contigs.RAST.CDS.164)

112. L-methionine S-oxide transport via ABC system (METSOX1abc)
   ATP [cytosol] + H2O [cytosol] + L-Methionine Sulfoxide [extracellular space] → ADP [cytosol] + H+ [cytosol] + L-Methionine Sulfoxide [cytosol] + phosphate [cytosol]
   Genes: unknown gene and (ERR2221130.contigs.RAST.CDS.163 or ERR2221130.contigs.RAST.CDS.653 or ERR2221130.contigs.RAST.CDS.206) and (ERR2221130.contigs.RAST.CDS.164 or ERR2221130.contigs.RAST.CDS.652 or ERR2221130.contigs.RAST.CDS.1092 or ERR2221130.contigs.RAST.CDS.207)

113. L-methionine R-oxide transport via ABC system (METSOX2abc)
   ATP [cytosol] + H2O [cytosol] + L-methionine-R-sulfoxide [extracellular space] → ADP [cytosol] + H+ [cytosol] + L-methionine-R-sulfoxide [cytosol] + phosphate [cytosol]
   Genes: (ERR2221130.contigs.RAST.CDS.207 or ERR2221130.contigs.RAST.CDS.1092 or ERR2221130.contigs.RAST.CDS.652 or ERR2221130.contigs.RAST.CDS.164) and unknown gene and (ERR2221130.contigs.RAST.CDS.653 or ERR2221130.contigs.RAST.CDS.163 or ERR2221130.contigs.RAST.CDS.206)

114. L-methionine transport via ABC system (METabc)
   ATP [cytosol] + H2O [cytosol] + L-methionine [extracellular space] → ADP [cytosol] + H+ [cytosol] + L-methionine [cytosol] + phosphate [cytosol]
   Genes: (ERR2221130.contigs.RAST.CDS.653 or ERR2221130.contigs.RAST.CDS.163 or ERR2221130.contigs.RAST.CDS.206) and unknown gene and (ERR2221130.contigs.RAST.CDS.164 or ERR2221130.contigs.RAST.CDS.652 or ERR2221130.contigs.RAST.CDS.1092 or ERR2221130.contigs.RAST.CDS.207)

115. mannitol transport via PEP:Pyr PTS (MNLpts)
   D-Mannitol [extracellular space] + Phosphoenolpyruvate [cytosol] → D-Mannitol 1-phosphate [cytosol] + Pyruvate [cytosol]
   Genes: (ERR2221130.contigs.RAST.CDS.976 or ERR2221130.contigs.RAST.CDS.219) and unknown gene and (ERR2221130.contigs.RAST.CDS.219 or ERR2221130.contigs.RAST.CDS.976) and ERR2221130.contigs.RAST.CDS.978 and ERR2221130.contigs.RAST.CDS.586

116. manganese transport via ABC system (MNabc), EC 3.6.3.35
   ATP [cytosol] + H2O [cytosol] + Mn2+ [extracellular space] → ADP [cytosol] + H+ [cytosol] + Mn2+ [cytosol] + phosphate [cytosol]
   Genes: unknown gene and ERR2221130.contigs.RAST.CDS.1164 and ERR2221130.contigs.RAST.CDS.1162 and ERR2221130.contigs.RAST.CDS.1163

117. manganese transport in via proton symport (MNt2)
   H+ [extracellular space] + Mn2+ [extracellular space] → H+ [cytosol] + Mn2+ [cytosol]
   Genes: ERR2221130.contigs.RAST.CDS.52 or ERR2221130.contigs.RAST.CDS.18 or ERR2221130.contigs.RAST.CDS.1400

118. Sodium Proton Antiporter (H:Na Is 1:1) (NAt3_1)
   H+ [extracellular space] + Sodium [cytosol] ⇌ H+ [cytosol] + Sodium [extracellular space]
   Genes: ERR2221130.contigs.RAST.CDS.1227 or (ERR2221130.contigs.RAST.CDS.511 or ERR2221130.contigs.RAST.CDS.1291) or ((ERR2221130.contigs.RAST.CDS.1291 or ERR2221130.contigs.RAST.CDS.511) and (ERR2221130.contigs.RAST.CDS.230 or ERR2221130.contigs.RAST.CDS.732))

119. Transport of Ammonium ion (NH4tb), EC 3.2.1.18
   Ammonium [extracellular space] ⇌ Ammonium [cytosol]

120. nitrite transport in via proton symport, reversible (NO2t2r)
   H+ [extracellular space] + Nitrite [extracellular space] ⇌ H+ [cytosol] + Nitrite [cytosol]
   Genes: ERR2221130.contigs.RAST.CDS.2247 or ERR2221130.contigs.RAST.CDS.2117

121. nitrate transport in via proton symport (NO3t2)
   H+ [extracellular space] + Nitrate [extracellular space] → H+ [cytosol] + Nitrate [cytosol]
   Genes: ERR2221130.contigs.RAST.CDS.2117

122. O2 transport in via diffusion (O2t5i)
   O2 [extracellular space] → O2 [cytosol]

123. Octadecanoate transport via proton symport (OCDCAt2)
   H+ [extracellular space] + octadecanoate (n-C18:0) [extracellular space] → H+ [cytosol] + octadecanoate (n-C18:0) [cytosol]

124. Oxalate secretion by diffusion (OXAte)
   oxalate(2-) [cytosol] → oxalate(2-) [extracellular space]

125. Lead (Pb+2) ABC transporter (PBt)
   ATP [cytosol] + H2O [cytosol] + Lead [cytosol] → ADP [cytosol] + H+ [cytosol] + Lead [extracellular space] + phosphate [cytosol]
   Genes: ERR2221130.contigs.RAST.CDS.374 or ERR2221130.contigs.RAST.CDS.1467

126. L-phenylalanine reversible transport via proton symport (PHEt2r)
   H+ [extracellular space] + L-phenylalanine [extracellular space] ⇌ H+ [cytosol] + L-phenylalanine [cytosol]

127. phosphate transport via ABC system (PIabc), EC 3.6.3.27
   ATP [cytosol] + H2O [cytosol] + phosphate [extracellular space] → ADP [cytosol] + H+ [cytosol] + 2 phosphate [cytosol]
   Genes: ERR2221130.contigs.RAST.CDS.2611 and ERR2221130.contigs.RAST.CDS.2610 and ERR2221130.contigs.RAST.CDS.2609 and ERR2221130.contigs.RAST.CDS.2608

128. PIt6b irreversible (PIt6bi)
   H+ [extracellular space] + phosphate [extracellular space] → H+ [cytosol] + phosphate [cytosol]
   Genes: ERR2221130.contigs.RAST.CDS.1769

129. PIt7ir
   3 Sodium [extracellular space] + phosphate [extracellular space] → 3 Sodium [cytosol] + phosphate [cytosol]
   Genes: ERR2221130.contigs.RAST.CDS.1579

130. Diphosphate export via proton symport (PPIt2e)
   H+ [cytosol] + Diphosphate [cytosol] → H+ [extracellular space] + Diphosphate [extracellular space]
   Genes: ERR2221130.contigs.RAST.CDS.1769

131. Transport of Proline via Pat4 (PROPAT4te)
   L-proline [extracellular space] ⇌ L-proline [cytosol]
   Genes: ERR2221130.contigs.RAST.CDS.192 or ERR2221130.contigs.RAST.CDS.1312

132. L-proline transport via ABC system (PROabc)
   ATP [cytosol] + H2O [cytosol] + L-proline [extracellular space] → ADP [cytosol] + H+ [cytosol] + phosphate [cytosol] + L-proline [cytosol]
   Genes: ERR2221130.contigs.RAST.CDS.465

133. L proline transport in via proton symport (PROt2)
   H+ [extracellular space] + L-proline [extracellular space] → H+ [cytosol] + L-proline [cytosol]
   Genes: ERR2221130.contigs.RAST.CDS.192 or ERR2221130.contigs.RAST.CDS.1312

134. Na+/Proline-L Symporter (PROt4)
   Sodium [extracellular space] + L-proline [extracellular space] → Sodium [cytosol] + L-proline [cytosol]
   Genes: ERR2221130.contigs.RAST.CDS.1832 or ERR2221130.contigs.RAST.CDS.1833

135. Putrescine-ABC transport (PTRCabc), EC 3.6.3.31
   ATP [cytosol] + H2O [cytosol] + Putrescine [extracellular space] → ADP [cytosol] + H+ [cytosol] + phosphate [cytosol] + Putrescine [cytosol]
   Genes: unknown gene and ERR2221130.contigs.RAST.CDS.119 and ERR2221130.contigs.RAST.CDS.117 and ERR2221130.contigs.RAST.CDS.118 and unknown gene and ERR2221130.contigs.RAST.CDS.120 and unknown gene

136. raffinose transport via ABC system (import) (RAFFabc)
   ATP [cytosol] + H2O [cytosol] + Raffinose [extracellular space] → ADP [cytosol] + H+ [cytosol] + phosphate [cytosol] + Raffinose [cytosol]

137. riboflavin transport in via proton symport reversible (RIBFLVt2r)
   H+ [extracellular space] + Riboflavin [extracellular space] ⇌ H+ [cytosol] + Riboflavin [cytosol]
   Genes: ERR2221130.contigs.RAST.CDS.2701

138. salicin transport via PEP:Pyr PTS (SALCpts)
   Phosphoenolpyruvate [cytosol] + Salicin [extracellular space] → Pyruvate [cytosol] + Salicin 6-phosphate [cytosol]
   Genes: (ERR2221130.contigs.RAST.CDS.1363 or ERR2221130.contigs.RAST.CDS.1733) and ERR2221130.contigs.RAST.CDS.586 and (ERR2221130.contigs.RAST.CDS.1733 or ERR2221130.contigs.RAST.CDS.1363) and (ERR2221130.contigs.RAST.CDS.1363 or ERR2221130.contigs.RAST.CDS.1733) and unknown gene

139. D sorbitol transport via PEPPyr PTS (SBTpts)
   Phosphoenolpyruvate [cytosol] + D-glucitol [extracellular space] → Pyruvate [cytosol] + D-Sorbitol 6-phosphate [cytosol]
   Genes: unknown gene and ERR2221130.contigs.RAST.CDS.1313 and ERR2221130.contigs.RAST.CDS.1315 and ERR2221130.contigs.RAST.CDS.1314 and ERR2221130.contigs.RAST.CDS.586

140. L-serine reversible transport via proton symport (SERt2r)
   H+ [extracellular space] + L-serine [extracellular space] ⇌ H+ [cytosol] + L-serine [cytosol]
   Genes: ERR2221130.contigs.RAST.CDS.897 or ERR2221130.contigs.RAST.CDS.926

141. Siroheme transport via ABC system (SHEMEabc)
   ATP [cytosol] + H2O [cytosol] + Siroheme [extracellular space] → ADP [cytosol] + H+ [cytosol] + phosphate [cytosol] + Siroheme [cytosol]

142. sulfate transport in via proton symport (SO4t2)
   H+ [extracellular space] + sulfate [extracellular space] ⇌ H+ [cytosol] + sulfate [cytosol]
   Genes: ERR2221130.contigs.RAST.CDS.1445

143. spermidine transport via ABC system (SPMDabc), EC 3.6.3.31
   ATP [cytosol] + H2O [cytosol] + Spermidine [extracellular space] → ADP [cytosol] + H+ [cytosol] + phosphate [cytosol] + Spermidine [cytosol]
   Genes: unknown gene and ERR2221130.contigs.RAST.CDS.120 and unknown gene and ERR2221130.contigs.RAST.CDS.118 and ERR2221130.contigs.RAST.CDS.119 and ERR2221130.contigs.RAST.CDS.117 and unknown gene

144. succinate transport via proton symport (SUCCt2r)
   H+ [extracellular space] + Succinate [extracellular space] ⇌ H+ [cytosol] + Succinate [cytosol]

145. sucrose transport via PEP:Pyr PTS (SUCpts), EC 2.7.1.69
   Phosphoenolpyruvate [cytosol] + Sucrose [extracellular space] → Pyruvate [cytosol] + Sucrose 6-phosphate [cytosol]
   Genes: ERR2221130.contigs.RAST.CDS.55 and ERR2221130.contigs.RAST.CDS.586 and ERR2221130.contigs.RAST.CDS.55 and unknown gene

146. Thymidine Transport in via Proton Symport Reversible (THMDt2r)
   H+ [extracellular space] + Thymidine [extracellular space] ⇌ H+ [cytosol] + Thymidine [cytosol]
   Genes: ERR2221130.contigs.RAST.CDS.353

147. thiamine transport via ABC system (THMabc)
   ATP [cytosol] + H2O [cytosol] + Thiamin [extracellular space] → ADP [cytosol] + H+ [cytosol] + phosphate [cytosol] + Thiamin [cytosol]
   Genes: ERR2221130.contigs.RAST.CDS.596 and ERR2221130.contigs.RAST.CDS.597 and unknown gene

148. Thiamine Transport in via Proton Antiport (THMt3)
   H+ [cytosol] + Thiamin [extracellular space] ⇌ H+ [extracellular space] + Thiamin [cytosol]
   Genes: ERR2221130.contigs.RAST.CDS.1544

149. trehalose transport via PEP:Pyr PTS (TREpts), EC 2.7.1.69
   Phosphoenolpyruvate [cytosol] + Trehalose [extracellular space] → Pyruvate [cytosol] + alpha,alpha-Trehalose 6-phosphate [cytosol]
   Genes: ERR2221130.contigs.RAST.CDS.2407 and ERR2221130.contigs.RAST.CDS.2407 and unknown gene and ERR2221130.contigs.RAST.CDS.586

150. L-tyrosine reversible transport via proton symport (TYRt2r)
   H+ [extracellular space] + L-tyrosine [extracellular space] ⇌ H+ [cytosol] + L-tyrosine [cytosol]

151. uracil transport in via proton symport (URAt2)
   H+ [extracellular space] + uracil [extracellular space] → H+ [cytosol] + uracil [cytosol]
   Genes: ERR2221130.contigs.RAST.CDS.1544 or ERR2221130.contigs.RAST.CDS.2449

152. Uridine Transport in via Proton Symport Reversible (URIt2r)
   H+ [extracellular space] + Uridine [extracellular space] ⇌ H+ [cytosol] + Uridine [cytosol]
   Genes: ERR2221130.contigs.RAST.CDS.353

153. L-valine transport via ABC system (VALabc)
   ATP [cytosol] + H2O [cytosol] + L-valine [extracellular space] → ADP [cytosol] + H+ [cytosol] + phosphate [cytosol] + L-valine [cytosol]
   Genes: ERR2221130.contigs.RAST.CDS.973

154. L-valine reversible transport via proton symport (VALt2r)
   H+ [extracellular space] + L-valine [extracellular space] ⇌ H+ [cytosol] + L-valine [cytosol]
   Genes: ERR2221130.contigs.RAST.CDS.1500 or ERR2221130.contigs.RAST.CDS.710

155. xanthine transport in via proton symport (XANt2)
   H+ [extracellular space] + Xanthine [extracellular space] → H+ [cytosol] + Xanthine [cytosol]
   Genes: ERR2221130.contigs.RAST.CDS.2369

156. D-Xylose Reversible Transport (XYLt)
   aldehydo-D-xylose [extracellular space] ⇌ aldehydo-D-xylose [cytosol]
   Genes: ERR2221130.contigs.RAST.CDS.935 or (ERR2221130.contigs.RAST.CDS.1472 and unknown gene)

157. Major Facilitator (Mfs) Tcdb:2.A.18.6.3 (r1144)
   L-glutamate [extracellular space] + Sodium [extracellular space] → L-glutamate [cytosol] + Sodium [cytosol]
   Genes: ERR2221130.contigs.RAST.CDS.1955 or ERR2221130.contigs.RAST.CDS.656

158. Major Facilitator(MFS) TCDB:2.A.1.14.6 (r2137)
   Chloride [extracellular space] ⇌ Chloride [cytosol]

159. Copper transport via ABC system (Cuabc), EC 3.6.3.4
   ATP [cytosol] + Cu2+ [extracellular space] + H2O [cytosol] → ADP [cytosol] + Cu2+ [cytosol] + H+ [cytosol] + phosphate [cytosol]
   Genes: ERR2221130.contigs.RAST.CDS.1467 or ERR2221130.contigs.RAST.CDS.374

160. Copper export via ATPase (Cut1), EC 3.6.3, 3.6.3.4
   ATP [cytosol] + Cu2+ [cytosol] + H2O [cytosol] → ADP [cytosol] + Cu2+ [extracellular space] + H+ [cytosol] + phosphate [cytosol]
   Genes: ERR2221130.contigs.RAST.CDS.374 or ERR2221130.contigs.RAST.CDS.1467

161. L-lysine reversible transport via proton symport (LYSt2r)
   H+ [extracellular space] + L-lysine [extracellular space] ⇌ H+ [cytosol] + L-lysine [cytosol]
   Genes: ERR2221130.contigs.RAST.CDS.1984 or ERR2221130.contigs.RAST.CDS.1667

162. L-lysine transport out via proton antiport (cytoplasm to extracellular) (LYSt3)
   H+ [extracellular space] + L-lysine [cytosol] → H+ [cytosol] + L-lysine [extracellular space]
   Genes: ERR2221130.contigs.RAST.CDS.1412 or ERR2221130.contigs.RAST.CDS.2549 or ERR2221130.contigs.RAST.CDS.4

163. magnesium transport via ABC system (MG2abc), EC 3.6.3.2
   ATP [cytosol] + H2O [cytosol] + magnesium [extracellular space] → ADP [cytosol] + H+ [cytosol] + magnesium [cytosol] + phosphate [cytosol]

164. magnesium transport in/out via permease (no H+) (MGt5)
   magnesium [cytosol] ⇌ magnesium [extracellular space]
   Genes: ERR2221130.contigs.RAST.CDS.1791

165. D-ribose transport out via ABC system (RIBABCte)
   ATP [cytosol] + H2O [cytosol] + D-ribose [cytosol] → ADP [cytosol] + H+ [cytosol] + phosphate [cytosol] + D-ribose [extracellular space]
   Genes: ERR2221130.contigs.RAST.CDS.725 and ERR2221130.contigs.RAST.CDS.728 and ERR2221130.contigs.RAST.CDS.726 and ERR2221130.contigs.RAST.CDS.727

166. D-ribose transport via ABC system (RIBabc), EC 3.6.3.17
   ATP [cytosol] + H2O [cytosol] + D-ribose [extracellular space] → ADP [cytosol] + H+ [cytosol] + phosphate [cytosol] + D-ribose [cytosol]
   Genes: ERR2221130.contigs.RAST.CDS.725 and ERR2221130.contigs.RAST.CDS.726 and ERR2221130.contigs.RAST.CDS.728 and ERR2221130.contigs.RAST.CDS.727